Pathway: Pyruvate metabolism - Roseitalea porphyridii
KEGG pathway rpod00620
Organism: Roseitalea porphyridii (Prokaryotes > Bacteria > Alphaproteobacteria > Roseitalea)
Genes are placed on KEGG's reference pathway by orthology. The organism may not use every step.
Class: Metabolism > Carbohydrate metabolism

Pyruvate oxidation, pyruvate => acetyl-CoA (module M00307, complete in this genome)
1) Pyruvate + Thiamin diphosphate => 2-(alpha-Hydroxyethyl)thiamine diphosphate. Pyruvate + Thiamin diphosphate <=> 2-(alpha-Hydroxyethyl)thiamine diphosphate + CO2 (R00014, EC 1.2.4.1). Catalysed by pyruvate dehydrogenase E1 component subunit alpha: pdhA (E0E05_08850); pyruvate dehydrogenase E1 component subunit beta: E0E05_08855.
2) 2-(alpha-Hydroxyethyl)thiamine diphosphate + Enzyme N6-(lipoyl)lysine <=> [Dihydrolipoyllysine-residue acetyltransferase] S-acetyldihydrolipoyllysine + Thiamin diphosphate (R03270, EC 1.2.4.1). Catalysed by pyruvate dehydrogenase E1 component subunit alpha: pdhA; pyruvate dehydrogenase E1 component subunit beta: E0E05_08855.
3) [Dihydrolipoyllysine-residue acetyltransferase] S-acetyldihydrolipoyllysine <=> Acetyl-CoA + Enzyme N6-(dihydrolipoyl)lysine. Acetyl-CoA + Enzyme N6-(dihydrolipoyl)lysine <=> CoA + [Dihydrolipoyllysine-residue acetyltransferase] S-acetyldihydrolipoyllysine (R02569, EC 2.3.1.12). Catalysed by pyruvate dehydrogenase E2 component (dihydrolipoyllysine-residue acetyltransferase): E0E05_08865, E0E05_16365.
Alternative to steps 1-3: Pyruvate => Acetyl-CoA. Pyruvate + CoA + NAD+ <=> Acetyl-CoA + CO2 + NADH + H+ (R00209, EC 1.2.1.104). Catalysed by pyruvate dehydrogenase E1 component subunit alpha: pdhA; pyruvate dehydrogenase E1 component subunit beta: E0E05_08855; dihydrolipoyl dehydrogenase: lpdA (E0E05_04360), E0E05_00320, lpdA (E0E05_08885); pyruvate dehydrogenase E2 component (dihydrolipoyllysine-residue acetyltransferase): E0E05_08865, E0E05_16365.
4) Enzyme N6-(dihydrolipoyl)lysine <=> Enzyme N6-(lipoyl)lysine. Enzyme N6-(dihydrolipoyl)lysine + NAD+ <=> Enzyme N6-(lipoyl)lysine + NADH + H+ (R07618, EC 1.8.1.4). Catalysed by dihydrolipoyl dehydrogenase: lpdA, E0E05_00320.

CAM (Crassulacean acid metabolism), light (module M00169, complete in this genome)
1) (S)-Malate <=> Pyruvate + CO2. (S)-Malate + NADP+ <=> Pyruvate + CO2 + NADPH + H+ (R00216, EC 1.1.1.40). Catalysed by malate dehydrogenase (oxaloacetate-decarboxylating)(NADP+): E0E05_02900, E0E05_10720.
2) Pyruvate <=> Phosphoenolpyruvate. ATP + Pyruvate + Orthophosphate <=> AMP + Phosphoenolpyruvate + Diphosphate (R00206, EC 2.7.9.1). Catalysed by pyruvate, orthophosphate dikinase: E0E05_05150.

Further reactions
Acetyl phosphate <=> Acetate. ATP + Acetate <=> ADP + Acetyl phosphate (R00315, EC 2.7.2.1). Catalysed by acetate kinase: E0E05_11710.
Oxaloacetate <=> (S)-Malate. (S)-Malate + NAD+ <=> Oxaloacetate + NADH + H+ (R00342, EC 1.1.1.37). Catalysed by malate dehydrogenase: mdh (E0E05_00275).
Pyruvate <=> Phosphoenolpyruvate. ATP + Pyruvate + H2O <=> AMP + Phosphoenolpyruvate + Orthophosphate (R00199, EC 2.7.9.2). Catalysed by pyruvate, water dikinase: E0E05_08525.
Phosphoenolpyruvate => Pyruvate. ATP + Pyruvate <=> ADP + Phosphoenolpyruvate (R00200, EC 2.7.1.40). Catalysed by pyruvate kinase: pyk (E0E05_14655).
Acetate <=> Acetyl adenylate. ATP + Acetate <=> Diphosphate + Acetyl adenylate (R00316, EC 6.2.1.1). Catalysed by acetyl-CoA synthetase: acs (E0E05_16955), E0E05_10225, acsA (E0E05_16375), E0E05_15625.
Acetyl adenylate <=> Acetyl-CoA. Acetyl adenylate + CoA <=> AMP + Acetyl-CoA (R00236, EC 6.2.1.1). Catalysed by acetyl-CoA synthetase: acs, E0E05_10225, acsA, E0E05_15625.
Acetyl-CoA => Acetoacetyl-CoA. 2 Acetyl-CoA <=> CoA + Acetoacetyl-CoA (R00238, EC 2.3.1.9). Catalysed by acetyl-CoA C-acetyltransferase: E0E05_04400, E0E05_01850, E0E05_02065, E0E05_00450.
Acetyl-CoA => (S)-Malate. (S)-Malate + CoA <=> Acetyl-CoA + H2O + Glyoxylate (R00472, EC 2.3.3.9). Catalysed by malate synthase: E0E05_01030.
Pyruvate => Oxaloacetate. ATP + Pyruvate + HCO3- <=> ADP + Orthophosphate + Oxaloacetate (R00344, EC 6.4.1.1). Catalysed by pyruvate carboxylase: pyc (E0E05_16980).
Acetyl-CoA => Malonyl-CoA. ATP + Acetyl-CoA + HCO3- <=> ADP + Orthophosphate + Malonyl-CoA (R00742, EC 6.4.1.2). Catalysed by acetyl-CoA carboxylase, biotin carboxylase subunit: accC (E0E05_07555); acetyl-CoA carboxylase carboxyl transferase subunit alpha: E0E05_00485; acetyl-CoA carboxylase carboxyl transferase subunit beta: E0E05_01435; acetyl-CoA carboxylase biotin carboxyl carrier protein: E0E05_07560.
Acetyl-CoA => alpha-Isopropylmalate. alpha-Isopropylmalate + CoA <=> Acetyl-CoA + 3-Methyl-2-oxobutanoic acid + H2O (R01213, EC 2.3.3.13). Catalysed by 2-isopropylmalate synthase: leuA (E0E05_13940), E0E05_06370.
(R)-Lactate => Pyruvate. (R)-Lactate + 2 Ferricytochrome c <=> Pyruvate + 2 Ferrocytochrome c + 2 H+ (R00197, EC 1.1.2.4). Catalysed by D-lactate dehydrogenase (cytochrome): E0E05_13100.
Oxaloacetate <=> Phosphoenolpyruvate. ATP + Oxaloacetate <=> ADP + Phosphoenolpyruvate + CO2 (R00341, EC 4.1.1.49). Catalysed by phosphoenolpyruvate carboxykinase (ATP): E0E05_01505.
Phosphoenolpyruvate => Pyruvate. Nucleoside triphosphate + Pyruvate <=> NDP + Phosphoenolpyruvate (R02320, EC 2.7.1.40). Catalysed by pyruvate kinase: pyk.
(S)-Malate <=> Fumarate. (S)-Malate <=> Fumarate + H2O (R01082, EC 4.2.1.2). Catalysed by fumarate hydratase, class I: E0E05_10870; fumarate hydratase, class II: fumC (E0E05_02250).
(S)-Lactate => Pyruvate. (S)-Lactate + 2 Ferricytochrome c <=> Pyruvate + 2 Ferrocytochrome c + 2 H+ (R00196, EC 1.1.2.3). Catalysed by L-lactate dehydrogenase (cytochrome): E0E05_02355.
(S)-Lactate <=> Pyruvate. (S)-Lactate + NAD+ <=> Pyruvate + NADH + H+ (R00703, EC 1.1.1.27). Catalysed by L-lactate dehydrogenase: E0E05_07980.
Acetaldehyde <=> Acetate. Acetaldehyde + NAD+ + H2O <=> Acetate + NADH + H+ (R00710, EC 1.2.1.3). Catalysed by aldehyde dehydrogenase (NAD+): E0E05_03145, E0E05_02695, E0E05_06140.
Acetaldehyde <=> Acetate. Acetaldehyde + NADP+ + H2O <=> Acetate + NADPH + H+ (R00711, EC 1.2.1.-). Catalysed by aldehyde dehydrogenase: E0E05_15840.
Ethanol <=> Acetaldehyde. Ethanol + NAD+ <=> Acetaldehyde + NADH + H+ (R00754, EC 1.1.1.1). Catalysed by S-(hydroxymethyl)glutathione dehydrogenase / alcohol dehydrogenase: E0E05_05595.
(R)-S-Lactoylglutathione => (R)-Lactate. (R)-S-Lactoylglutathione + H2O <=> Glutathione + (R)-Lactate (R01736, EC 3.1.2.6). Catalysed by hydroxyacylglutathione hydrolase: E0E05_13650, gloB (E0E05_00570).
(R)-Lactaldehyde <=> Methylglyoxal. (R)-Lactaldehyde + NAD+ <=> Methylglyoxal + NADH + H+ (R02527, EC 1.1.1.79). Catalysed by glyoxylate/hydroxypyruvate reductase: E0E05_03335.
(R)-S-Lactoylglutathione <=> Methylglyoxal. (R)-S-Lactoylglutathione <=> Glutathione + Methylglyoxal (R02530, EC 4.4.1.5). Catalysed by lactoylglutathione lyase: E0E05_10290.

Modules complete in this genome
Pyruvate oxidation, pyruvate => acetyl-CoA (M00307)
CAM (Crassulacean acid metabolism), light (M00169)
